FAD biosynthesis in Desulfobaculum bizertense DSM 18034

Class: Cofactor biosynthesis. Proteins placed by automatic annotation (unreviewed entries).

Sub-pathway: FAD from FMN
Step 1 of 1: FAD synthase (EC 2.7.7.2); riboflavin kinase (EC 2.7.1.26). Genes: SAMN02745702_02084 (A0A1T4WD51)
  FMN + ATP + H(+) = FAD + diphosphate [RHEA:17237]
  riboflavin + ATP = FMN + ADP + H(+) [RHEA:14357]
